One subsystem of EMBL GEMs Marinobacterium jannaschii DSM 6295, a genome-scale metabolic model of Marinobacterium jannaschii DSM 6295: 3 reactions and 2 genes.
The model file names no subsystems; reactions are grouped by the subsystem or pathway that their identifiers have in BiGG, VMH, KEGG or MetaCyc, so a group may be only a fragment of its pathway.

- ATP + Deoxycytidine -> ADP + DCMP + H+ in the cytosol. Deoxycytidine kinase (EC 2.7.1.145, 2.7.1.213, 2.7.1.74), no gene assigned.
- ATP + Deoxyinosine -> ADP + DIMP in the cytosol. Deoxyinosine kinase, no gene assigned.
- 2 H2O + O2 + Urate -> Allantoin + CO2 + Hydrogen peroxide in the cytosol. Uricase (EC 1.7.3.3), encoded by WP_027859676.1 or WP_027859678.1.

Subsystem: Nucleotides and nucleic acids